One subsystem of EMBL GEMs Gallaecimonas xiamenensis 3 C 1, a genome-scale metabolic model of Gallaecimonas xiamenensis 3 C 1: 6 reactions and 8 genes.
The model file names no subsystems; reactions are grouped by the subsystem or pathway that their identifiers have in BiGG, VMH, KEGG or MetaCyc, so a group may be only a fragment of its pathway.

1. Glutaminase, EC 6.3.5.5
   L-Glutamine + H2O → L-Glutamate + Ammonium  (periplasm)
   Genes: WP_008482231.1

2. Glutamine synthetase, EC 6.3.1.2
   ATP + L-Glutamate + Ammonium → ADP + L-Glutamine + H+ + Phosphate  (cytosol)
   Genes: WP_008484748.1

3. Glutaminase, EC 6.3.5.5
   L-Glutamine + H2O → L-Glutamate + Ammonium  (cytosol)
   Genes: WP_008484127.1 or WP_008486002.1

4. Glutamate Decarboxylase, EC 4.1.1.15
   L-Glutamate + H+ → 4-Aminobutanoate + CO2  (cytosol)
   Genes: WP_008483497.1

5. Glutamate dehydrogenase  NAD, EC 1.4.1.4
   L-Glutamate + H2O + NAD+ → 2-Oxoglutarate + H+ + NADH + Ammonium  (cytosol)
   Genes: WP_008484959.1

6. Glutamate synthase (NADPH), EC 1.4.1.13
   2-Oxoglutarate + L-Glutamine + H+ + NADPH → 2 L-Glutamate + NADP+  (cytosol)
   Genes: WP_008485858.1 and WP_008485859.1

Subsystem: Glutamate metabolism